L-alanine degradation via transaminase pathway in Acanthochromis polyacanthus

Class: Amino-acid degradation. Proteins placed by automatic annotation (unreviewed entries).

Sub-pathway: pyruvate from L-alanine
Step 1 of 1: alanine transaminase (EC 2.6.1.2). Genes: ENSAPOG00000013665.1 (A0A3Q1F2S6), ENSAPOG00000014951.1 (A0A3Q1F5R4), ENSAPOG00000022556.1 (A0A3Q1FRP6), ENSAPOG00000023624.1 (A0A3Q1FU14)
  L-alanine + 2-oxoglutarate = pyruvate + L-glutamate [RHEA:19453]
